Ribosome 50S subunit in [Phormidium] sp. ETS-05

Genome GCF_016446395.1 (Cyanobacteriota); 31 of 33 orthologous groups present.

- RplA, Ribosomal protein L1 (COG0081): HEQ85_RS18385 (WP_199246087.1, 238 aa)
- RplB, Ribosomal protein L2 (COG0090): HEQ85_RS18015 (WP_199245967.1, 286 aa)
- RplC, Ribosomal protein L3 (COG0087): HEQ85_RS18000 (WP_199245964.1, 224 aa)
- RplD, Ribosomal protein L4 (COG0088): HEQ85_RS18005 (WP_199245965.1, 210 aa)
- RplE, Ribosomal protein L5 (COG0094): HEQ85_RS18060 (WP_199245980.1, 181 aa)
- RplF, Ribosomal protein L6P/L9E (COG0097): HEQ85_RS18070 (WP_199245984.1, 179 aa)
- RplI, Ribosomal protein L9 (COG0359): HEQ85_RS14185 (WP_199250390.1, 152 aa)
- RplJ, Ribosomal protein L10 (COG0244): HEQ85_RS18380 (WP_199246086.1, 181 aa)
- RplK, Ribosomal protein L11 (COG0080): HEQ85_RS18390 (WP_199246088.1, 141 aa)
- RplL, Ribosomal protein L7/L12 (COG0222): HEQ85_RS18375 (WP_199246085.1, 130 aa)
- RplM, Ribosomal protein L13 (COG0102): HEQ85_RS18150 (WP_199246008.1, 151 aa)
- RplN, Ribosomal protein L14 (COG0093): HEQ85_RS18050 (WP_199245978.1, 121 aa)
- RplO, Ribosomal protein L15 (COG0200): HEQ85_RS18085 (WP_199245991.1, 152 aa)
- RplQ, Ribosomal protein L17 (COG0203): HEQ85_RS18140 (WP_199246006.1, 116 aa)
- RplR, Ribosomal protein L18 (COG0256): HEQ85_RS18075 (WP_199245986.1, 120 aa)
- RplS, Ribosomal protein L19 (COG0335): HEQ85_RS18415 (WP_199246092.1, 119 aa)
- RplT, Ribosomal protein L20 (COG0292): HEQ85_RS22295 (WP_199246738.1, 115 aa)
- RplU, Ribosomal protein L21 (COG0261): HEQ85_RS16135 (WP_199250435.1, 127 aa)
- RplV, Ribosomal protein L22 (COG0091): HEQ85_RS18025 (WP_199245971.1, 121 aa)
- RplW, Ribosomal protein L23 (COG0089): HEQ85_RS18010 (WP_199245966.1, 102 aa)
- RplX, Ribosomal protein L24 (COG0198): HEQ85_RS18055 (WP_233258283.1, 117 aa)
- RplY, Ribosomal protein L25 (general stress protein Ctc) (COG1825): HEQ85_RS21030 (WP_199246508.1, 199 aa)
- RpmA, Ribosomal protein L27 (COG0211): HEQ85_RS16130 (WP_199245501.1, 86 aa)
- RpmB, Ribosomal protein L28 (COG0227): HEQ85_RS15885 (WP_199245462.1, 78 aa)
- RpmC, Ribosomal protein L29 (COG0255): HEQ85_RS18040 (WP_199245974.1, 77 aa)
- RpmE, Ribosomal protein L31 (COG0254): HEQ85_RS18160 (WP_199246012.1, 71 aa)
- RpmF, Ribosomal protein L32 (COG0333): HEQ85_RS04700 (WP_199248516.1, 59 aa)
- RpmG, Ribosomal protein L33 (COG0267): HEQ85_RS00510 (WP_199247845.1, 62 aa)
- RpmH, Ribosomal protein L34 (COG0230): HEQ85_RS04910 (WP_199248549.1, 45 aa)
- RpmI, Ribosomal protein L35 (COG0291): HEQ85_RS22290 (WP_199246735.1, 65 aa)
- RpmJ, Ribosomal protein L36 (COG0257): HEQ85_RS18110 (WP_199245999.1, 37 aa)
Not found in this genome: RplP (COG0197), RpmD (COG1841)
